# Gchfr
Organism: Mus musculus (translated from human by orthology)
Identifier: P99025
Protein name: GTP cyclohydrolase 1 feedback regulatory protein

Regulation collected from pathway and interaction resources:
Signalling regulators without a cited paper, each activates Gchfr: Mtg1, Ppp1r1b [Cui2007, Wang]
Fev (Protein FEV) induces transcription of Gchfr [GOA; PMID 25642596]
Binding partners, no direction known: Gchfr [HINT, HPRD; PMID 33229582, 33387654, 9092499]